Lipid metabolism > lipid degradation > sphingolipid degradation > sphingosine kinase
Panicum hallii, MapMan bin assignment (PLAZA 5.0)

Identifier: 5.7.5.3
Parent bin: Lipid metabolism > lipid degradation > sphingolipid degradation

Genes assigned to this bin (2):
- Pahal.2G410500
- Pahal.5G133900
